One subsystem of EMBL GEMs Labilibacter marinus Y11, a genome-scale metabolic model of Labilibacter marinus Y11: 4 reactions and 7 genes.
The model file names no subsystems; reactions are grouped by the subsystem or pathway that their identifiers have in BiGG, VMH, KEGG or MetaCyc, so a group may be only a fragment of its pathway.

1. Quinon:iron(III) oxidoreductase
   2 Fe3+ [extracellular space] + Ubiquinol [cytosol] -> 2 Fe2+ [extracellular space] + 2 H+ [extracellular space] + Ubiquinone [cytosol]

2. NADH dehydrogenase
   3 H+ [cytosol] + NADH [cytosol] + Ubiquinone [cytosol] -> NAD+ [cytosol] + 2 H+ [extracellular space] + Ubiquinol [cytosol]
   Genes: WP_066628624.1 or WP_066628626.1

3. Ferredoxin NADH linked hydrogenase
   3 H+ + NADH + Ferredoxin (reduced form 4:2) -> 2 H2 + NAD+ + Ferredoxin (oxidized form 4:2)  (cytosol)
   Genes: (WP_066628621.1 and WP_066628624.1 and WP_075589785.1) or (WP_066628675.1 and WP_066628677.1 and WP_066628684.1)

4. Ferredoxin NADPH linked hydrogenase
   2 H2 + NADP+ + Ferredoxin (oxidized form 4:2) <-> 3 H+ + NADPH + Ferredoxin (reduced form 4:2)  (cytosol)
   Genes: WP_066628675.1 and WP_066628677.1 and WP_066628684.1

Genes: WP_066628621.1, WP_066628624.1, WP_075589785.1, WP_066628675.1, WP_066628677.1, WP_066628684.1, WP_066628626.1

Subsystem: Energy Metabolism